AGORA2 Bifidobacterium longum subsp infantis BT1: Plant polysaccharide degradation
Organism: Bifidobacterium longum subsp infantis BT1
9 reactions and 2 genes.

1. Arabinogalactan degradation by beta-galactosidase, endo-arabinofuranosidase and beta-glucuronidase, extracellular/periplasmatic, EC 3.2.1.23, 3.2.1.99, 3.2.1.31
   Larch arabinogalactan + 659 Water -> 92 L-arabinose + 552 D-Galactose + 15 D-glucuronate + 15 proton  (extracellular space)

2. a-galactosidase (melibiose), EC 3.2.1.22
   Water + Melibiose -> D-Galactose + D-glucose  (cytosol)
   Genes: Bifidobacterium_longum_subsp_infantis_BT1__.RAST.CDS.574

3. a-galactosidase (stachyose), EC 3.2.1.22
   Water + Stachyose <-> D-Galactose + Raffinose  (cytosol)
   Genes: Bifidobacterium_longum_subsp_infantis_BT1__.RAST.CDS.574

4. Raffinose galactohydrolase, EC 3.2.1.22
   Water + Raffinose -> D-Galactose + Sucrose  (cytosol)
   Genes: Bifidobacterium_longum_subsp_infantis_BT1__.RAST.CDS.574

5. sucrose hydrolyzing enzyme, EC 3.2.1.26
   Water + Sucrose -> D-Fructose + D-glucose  (cytosol)
   Genes: Bifidobacterium_longum_subsp_infantis_BT1__.RAST.CDS.568

6. Beta-2-1 fructan degradation, extracellular, EC 3.2.1.65
   2 Water + Kestose (2 fru, 1 glc inulin-type fructo-oligosaccharide) -> 2 D-Fructose + D-glucose  (extracellular space)

7. Beta-2-1 fructan degradation, extracellular, EC 3.2.1.65
   4 Water + Kestopentaose (4 fru, 1 glc inulin-type fructo-oligosaccharide) -> 4 D-Fructose + D-glucose  (extracellular space)

8. Beta-2-1 fructan degradation, extracellular, EC 3.2.1.65
   3 Water + Kestotetraose (3 fru, 1 glc inulin-type fructo-oligosaccharide) -> 3 D-Fructose + D-glucose  (extracellular space)

9. Xylotetraose degradation
   4 Water + Xylooligosaccharide, xylotetraose -> 4 aldehydo-D-xylose  (cytosol)

Genes: Bifidobacterium_longum_subsp_infantis_BT1__.RAST.CDS.574, Bifidobacterium_longum_subsp_infantis_BT1__.RAST.CDS.568